Gut microbiome atlas model msp_0776: Fructose and mannose metabolism
Organism: unclassified Clostridiales Family XIII. Incertae Sedis (metagenomic species pangenome msp_0776)
5 reactions.
The model file names no subsystems; reactions are grouped by the subsystem or pathway that their identifiers have in BiGG, VMH, KEGG or MetaCyc, so a group may be only a fragment of its pathway.

- L-Fuculose1-phosphate <-> Glycerone-phosphate + L-Lactaldehyde in the cytosol. L-Fuculose-1-phosphate lactaldehyde-lyase (EC 4.1.2.17), no gene assigned.
- H+ + D-Mannose + Protein N-pros-phosphohistidine -> D-mannose-6-phosphate + Protein histidine in the cytosol. Protein-N(pai)-phosphohistidine:sugar N(pai)-phosphotransferase (EC 2.7.1.69), no gene assigned.
- D-mannose-6-phosphate <-> D-Mannose1-phosphate in the cytosol. D-Mannose 6-phosphate 1,6-phosphomutase (EC 5.4.2.8), no gene assigned.
- H+ + D-Fructose + Protein N-pros-phosphohistidine -> D-fructose-1-phosphate + Protein histidine in the cytosol. Protein-N(pai)-phosphohistidine:sugar N(pai)-phosphotransferase (EC 2.7.1.69), no gene assigned.
- D-fructose-1-phosphate -> Glycerone-phosphate + D-Glyceraldehyde in the cytosol. D-Fructose 1-phosphate D-glyceraldehyde-3-phosphate-lyase (EC 4.1.2.13), no gene assigned.